L-serine biosynthesis in Desulfosporosinus hippei DSM 8344

Class: Amino-acid biosynthesis. Proteins placed by automatic annotation (unreviewed entries).

Sub-pathway: L-serine from 3-phospho-D-glycerate
Step 1 of 3: phosphoglycerate dehydrogenase (EC 1.1.1.95); 2-oxoglutarate reductase (EC 1.1.1.399). Genes: SAMN05443529_14313 (A0A1G8L040)
  (2R)-3-phosphoglycerate + NAD(+) = 3-phosphooxypyruvate + NADH + H(+) [RHEA:12641]
  (R)-2-hydroxyglutarate + NAD(+) = 2-oxoglutarate + NADH + H(+) [RHEA:49612]
Step 2 of 3: phosphoserine transaminase (EC 2.6.1.52). Genes: serC (SAMN05443529_14314, A0A1G8L081)
  O-phospho-L-serine + 2-oxoglutarate = 3-phosphooxypyruvate + L-glutamate [RHEA:14329]
  4-(phosphooxy)-L-threonine + 2-oxoglutarate = (R)-3-hydroxy-2-oxo-4-phosphooxybutanoate + L-glutamate [RHEA:16573]
